EMBL GEMs Shewanella pealeana ATCC 700345: Alternate Carbon Metabolism
Organism: Shewanella pealeana ATCC 700345
83 reactions and 80 genes.
The model file names no subsystems; reactions are grouped by the subsystem or pathway that their identifiers have in BiGG, VMH, KEGG or MetaCyc, so a group may be only a fragment of its pathway.

- 3-hydroxycinnamic acid + H+ + NADH + O2 => 2,3-dihydroxicinnamic acid + H2O + NAD+ in the cytosol. 3-hydroxycinnamate hydroxylase (EC 1.14.13.127), no gene assigned.
- 2,3-dihydroxicinnamic acid + O2 => H+ + 2-hydroxy-6-ketononatrienedioate in the cytosol. 2,3-dihydroxycinnamate 1,2-dioxygenase (EC 1.13.11.16), no gene assigned.
- H2O + 2-hydroxy-6-ketononatrienedioate => Fumarate + H+ + 2-Oxopent-4-enoate in the cytosol. 2-hydroxy-6-ketononotrienedioate hydrolase (EC 3.7.1.14), encoded by WP_012155383.1.
- H2O + 2-Oxopent-4-enoate => 4-Hydroxy-2-oxopentanoate in the cytosol. 2-oxopent-4-enoate hydratase (EC 4.2.1.80), encoded by WP_012155354.1.
- 4-Hydroxy-2-oxopentanoate => Acetaldehyde + Pyruvate in the cytosol. 4-hydroxy-2-oxopentanoate aldolase (EC 4.1.3.39), encoded by WP_012155352.1.
- Acetaldehyde + H2O + NAD+ => Acetate + 2 H+ + NADH in the cytosol. Aldehyde dehydrogenase (acetaldehyde, NAD) (EC 1.2.1.5), encoded by WP_012157133.1.
- Acetaldehyde + H2O + NADP+ => Acetate + 2 H+ + NADPH in the cytosol. Aldehyde dehydrogenase (acetaldehyde, NADP) (EC 1.2.1.5), encoded by WP_012157133.1.
- Methylisocitrate <=> Pyruvate + Succinate in the cytosol. Methylisocitrate lyase (EC 4.1.3.30), encoded by WP_012155558.1.
- Succinyl-CoA + 3-Methylbutanoic acid <=> Succinate + Isovaleryl-CoA in the cytosol. 3-oxoacid CoA-transferase (Succinyl-CoA: 3-methylbutanoate), no gene assigned.
- 4-Methyl-2-oxopentanoate + CoA + Ferredoxin (oxidized form 4:2) <=> CO2 + H+ + Isovaleryl-CoA + Ferredoxin (reduced form 4:2) in the cytosol. 4-methyl-2-oxopentaoate dehydrogenase (ferredoxin), no gene assigned.
- 5-Dehydro-D-gluconate + H+ + NADPH <=> D-Gluconate + NADP+ in the cytosol. 5-dehydro-D-gluconate reductase (EC 1.1.1.69), encoded by WP_012155409.1.
- D-Ribulose 5-phosphate <=> D-Arabinose 5-phosphate in the cytosol. Arabinose-5-phosphate isomerase (EC 5.3.1.13), encoded by WP_012156808.1.
- N-acetylmuramate 6-phosphate + H2O => N-Acetyl-D-glucosamine 6-phosphate + D-Lactate in the cytosol. N-acetylmuramate 6-phosphate hydrolase (EC 4.2.1.126), no gene assigned.
- N-Acetyl-D-glucosamine 6-phosphate + H2O => Acetate + D-Glucosamine 6-phosphate in the cytosol. N-acetylglucosamine-6-phosphate deacetylase (EC 3.5.1.25), encoded by WP_012154360.1 or WP_012157064.1.
- D-Glucosamine 6-phosphate + H2O => D-Fructose 6-phosphate + Ammonium in the cytosol. Glucosamine-6-phosphate deaminase (EC 3.5.99.6), encoded by WP_012154023.1.
- D-Mannose 6-phosphate <=> D-Fructose 6-phosphate in the cytosol. Mannose-6-phosphate isomerase (EC 5.3.1.8), encoded by WP_012153326.1.
- N-Acetyl-D-mannosamine 6-phosphate <=> N-Acetyl-D-glucosamine 6-phosphate in the cytosol. N-acetylmannosamine 6-phosphate epimerase (EC 5.1.3.9), encoded by WP_012154768.1.
- N-Acetylneuraminate => N-Acetyl-D-mannosamine + Pyruvate in the cytosol. N-Acetylneuraminate lyase (EC 4.1.3.3), encoded by WP_012154771.1.
- N-Acetyl-D-mannosamine + ATP => N-Acetyl-D-mannosamine 6-phosphate + ADP + H+ in the cytosol. N-acetyl-D-mannosamine kinase (EC 2.7.1.60), encoded by WP_012154769.1.
- Adenosine + H2O => Adenine + D-Ribose in the cytosol. Adenosine hydrolase (EC 3.2.2.8), encoded by WP_012154270.1.
- ATP + D-Ribose => ADP + H+ + Alpha-D-Ribose 5-phosphate in the cytosol. Ribokinase (EC 2.7.1.15), encoded by WP_012154271.1 or WP_012156172.1 or WP_041410794.1.
- Alpha-D-Ribose 1-phosphate <=> Alpha-D-Ribose 5-phosphate in the cytosol. Phosphopentomutase (EC 5.4.2, 5.4.2.2, 5.4.2.7), encoded by WP_012155953.1 or WP_012156267.1.
- D-Glyceraldehyde + H+ + NADH <=> Glycerol + NAD+ in the cytosol. Alcohol dehydrogenase (glycerol) (EC 1.1.1.72), encoded by WP_012153538.1 or WP_012157348.1.
- ATP + Glycerol => ADP + Glycerol 3-phosphate + H+ in the cytosol. Glycerol kinase (EC 2.7.1.30), encoded by WP_012157014.1.
- Glycerol 3-phosphate + NADP+ <=> Dihydroxyacetone phosphate + H+ + NADPH in the cytosol. Glycerol-3-phosphate dehydrogenase (NADP) (EC 1.1.1.94), encoded by WP_012157401.1.
- Dihydroxyacetone phosphate + H2O => Dihydroxyacetone + Phosphate in the cytosol. Alkaline phosphatase (EC 3.1.3.2), encoded by WP_012153864.1 or WP_012154249.1 or WP_012154399.1.
- NAD+ + Butanol <=> Butanal + H+ + NADH in the cytosol. Alcohol dehydrogenase (butanol) (EC 1.1.1, 1.1.1.-), encoded by WP_012157348.1.
- H2O + NADP+ + Propanal => 2 H+ + NADPH + Propionate (n-C3:0) in the cytosol. Aldehyde dehydrogenase (propanal, NADP), encoded by WP_012157133.1.
- ATP + CoA + Propionate (n-C3:0) => ADP + Phosphate + Propanoyl-CoA in the cytosol. Acetate-CoA ligase (ADP-forming) (EC 6.2.1.13), encoded by WP_012155785.1.
- H2O + Oxaloacetate + Propanoyl-CoA => 2-Methylcitrate + CoA + H+ in the cytosol. 2-methylcitrate synthase (EC 2.3.3.5), encoded by WP_012155557.1.
- 2-Methylcitrate => Cis-2-Methylaconitate + H2O in the cytosol. 2-methylcitrate dehydratase (EC 4.2.1.79), no gene assigned.
- Cis-2-Methylaconitate + H2O <=> Methylisocitrate in the cytosol. 2-methylisocitrate dehydratase (EC 4.2.1.99), encoded by WP_012153691.1 or WP_012155556.1.
- Phosphate + Propanoyl-CoA => CoA + Propanoyl phosphate in the cytosol. Phosphate acetyltransferase (EC 2.3.1.8), encoded by WP_012154912.1.
- ADP + Propanoyl phosphate <=> ATP + Propionate (n-C3:0) in the cytosol. Propionate kinase (EC 2.7.2.15), no gene assigned.
- D Arabinose <=> D-Ribulose in the cytosol. L-fucose isomerase (EC 5.3.1.3), encoded by WP_012154448.1.
- H2O + Cyclic diguanosine monophosphate => H+ + 5-Phosphoguanylyl(3->5)guanosine in the cytosol. 3,5-cyclic-nucleotide phosphodiesterase, encoded by WP_012153688.1 or WP_012153732.1 or WP_012153819.1 or WP_012153895.1 or WP_012154686.1 or WP_012154935.1 or WP_012156227.1 or WP_012156277.1 or WP_012156862.1 or WP_012157271.1 or WP_083766703.1.
- Cytidine + H2O => Cytosine + D-Ribose in the cytosol. Cytidine hydrolase (EC 3.2.2.8), encoded by WP_012154270.1 or WP_012155106.1 or WP_012157440.1.
- 2,3-diaminopropionate + H2O => 2 Ammonium + Pyruvate in the cytosol. 2,3-diaminopropionate amonnia lyase (EC 4.3.1.15), encoded by WP_012157268.1.
- Diacetylchitobiose-6-phosphate + H2O => N-Acetyl-D-glucosamine + N-Acetyl-D-glucosamine 6-phosphate in the cytosol. Diacetylchitobiose-6-phosphate hydrolase, no gene assigned.
- ATP + Deoxyribose => 2-Deoxy-D-ribose 5-phosphate + ADP + H+ in the cytosol. Deoxyribokinase (EC 2.7.1.15), encoded by WP_012154271.1 or WP_012157313.1.
- 2-Deoxy-D-ribose 5-phosphate => Acetaldehyde + Glyceraldehyde 3-phosphate in the cytosol. Deoxyribose-phosphate aldolase (EC 4.1.2.4), encoded by WP_012156269.1.
- 2-Deoxy-D-ribose 1-phosphate <=> 2-Deoxy-D-ribose 5-phosphate in the cytosol. Phosphopentomutase 2 (deoxyribose) (EC 5.4.2.7), encoded by WP_012156267.1.
- D-tartrate => H2O + Oxaloacetate in the cytosol. D(-)-tartrate dehydratase (EC 4.2.1.81), no gene assigned.
- Butanoyl-CoA + FAD + H2O + NAD+ => Acetoacetyl-CoA + FADH2 + H+ + NADH in the cytosol. Fatty acid oxidation (Butanoyl-CoA ), encoded by WP_012153295.1 and WP_012155627.1.
- H2O + Sucrose 6-phosphate => D-Fructose + D-Glucose 6-phosphate in the cytosol. Beta-fructofuranosidase (EC 3.2.1.26), no gene assigned.
- ATP + D-Fructose => ADP + D-Fructose 6-phosphate + H+ in the cytosol. Hexokinase (D-fructose:ATP) (EC 2.7.1.4), encoded by WP_012154692.1.
- D-Glucose <=> D-Fructose in the cytosol. Xylose isomerase (EC 5.3.1.5), no gene assigned.
- D-Glucose 1-phosphate <=> D-Glucose 6-phosphate in the cytosol. Phosphoglucomutase (EC 5.4.2.5), encoded by WP_012153690.1 or WP_012155292.1.
- Glycerol 2-phosphate + H2O => Glycerol + Phosphate in the cytosol. Glycerol-2-phosphate phosphatase (EC 3.1.3.19), encoded by WP_012154735.1.
- Beta D-Galactose => D-Galactose in the periplasm. Aldose-1-epimerase (EC 5.1.3.3), encoded by WP_012155564.1.
- H+ + Hydroxypyruvate + NADH => (R)-Glycerate + NAD+ in the cytosol. Hydroxypyruvate reductase (NADH) (EC 1.1.1.81), encoded by WP_012154131.1 or WP_012156752.1.
- H+ + Hydroxypyruvate + NADPH => (R)-Glycerate + NADP+ in the cytosol. Hydroxypyruvate reductase (NADPH) (EC 1.1.1.81), encoded by WP_012156752.1.
- Myo-Inositol + NADP+ <=> H+ + NADPH + 2-Inosose in the cytosol. Ketoinositol reductase, encoded by WP_012154716.1.
- H2O + Lactose => D-Galactose + D-Glucose in the cytosol. B-galactosidase (EC 3.2.1.23), encoded by WP_012153846.1.
- ATP + D-Galactose <=> ADP + Alpha-D-Galactose 1-phosphate + H+ in the cytosol. Galactokinase (EC 2.7.1.6), encoded by WP_012154877.1.
- Alpha-D-Galactose 1-phosphate + UDPglucose <=> D-Glucose 1-phosphate + UDPgalactose in the cytosol. UDPglucose--hexose-1-phosphate uridylyltransferase (EC 2.7.7.12), encoded by WP_012154876.1.
- UDPglucose <=> UDPgalactose in the cytosol. UDPglucose 4-epimerase (EC 5.1.3.2), encoded by WP_012154667.1 or WP_012154697.1.
- H2O + Lactose => D-Galactose + D-Glucose in the periplasm. B-galactosidase (EC 3.2.1.23), encoded by WP_012154690.1.
- H2O + L-Lactaldehyde + NAD+ => 2 H+ + L-Lactate + NADH in the cytosol. Lactaldehyde dehydrogenase (EC 1.2.1.22), encoded by WP_012155280.1.
- H+ + L-Lactaldehyde + NADH <=> (S)-Propane-1,2-diol + NAD+ in the cytosol. Lacaldehyde reductase (S-propane-1,2-diol forming) (EC 1.1.1.77), no gene assigned.
- 2-Oxobutanoate + CoA => Formate + Propanoyl-CoA in the cytosol. 2-Oxobutanoate formate lyase (EC 2.3.1.54), encoded by WP_012154916.1 or (WP_012154915.1 and WP_012154916.1).
- H+ + NADPH + O2 + Phenylacetyl-CoA => H2O + NADP+ + Ring 1,2-epoxyphenylacetyl-CoA in the cytosol. Ring 1,2-phenylacetyl-CoA epoxidase (NADPH), no gene assigned.
- Ring 1,2-epoxyphenylacetyl-CoA <=> 2-oxepin-2(3H)-ylideneacetyl-CoA in the cytosol. Ring 1,2-epoxyphenylacetyl-CoA isomerase (oxepin-CoA forming), encoded by WP_012155407.1.
- 2-oxepin-2(3H)-ylideneacetyl-CoA + 2 H2O + NADP+ => 3-oxo-5,6-dehydrosuberyl-CoA + 2 H+ + NADPH in the cytosol. Oxepin-CoA hydrolase/ 3-oxo-5,6-dehydrosuberyl-CoA semialdehyde dehydrogenase (NADP+), no gene assigned.
- 3-oxo-5,6-dehydrosuberyl-CoA + CoA => 2,3-dehydroadipyl-CoA + Acetyl-CoA in the cytosol. 3-oxo-5,6-dehydrosuberyl-CoA thiolase (EC 2.3.1.223), encoded by WP_012155397.1 and WP_012155407.1.
- 2,3-dehydroadipyl-CoA + H2O <=> (3S)-3-Hydroxyadipyl-CoA in the cytosol. 2,3-dehydroadipyl-CoA hydratase (EC 4.2.1.17), encoded by WP_012153295.1 or WP_012155372.1 or WP_012155824.1.
- (3S)-3-Hydroxyadipyl-CoA + NAD+ <=> H+ + NADH + 3-Oxoadipyl-CoA in the cytosol. 3-hydroxyadipyl-CoA dehydrogenase (NAD+) (EC 1.1.1.35), no gene assigned.
- 2-Phosphoglycolate + H2O => Glycolate + Phosphate in the cytosol. Phosphoglycolate phosphatase (EC 3.1.3.18), encoded by WP_012153514.1 or WP_012153690.1 or WP_041410963.1.
- D-Mannose 1-phosphate <=> D-Mannose 6-phosphate in the cytosol. Phosphomannomutase (EC 5.4.2.8), encoded by WP_012153326.1 or WP_012155953.1.
- H2O + Trehalose => 2 D-Glucose in the cytosol. Alpha,alpha-trehalase (EC 3.2.1.28), encoded by WP_012157339.1.
- H2O + Trehalose => 2 D-Glucose in the periplasm. Alpha,alpha-trehalase (periplasm) (EC 3.2.1.28), no gene assigned.
- H2O + UDP-N-acetyl-D-galactosamine => N-Acetyl-D-galactosamine 1-phosphate + 2 H+ + UMP in the periplasm. UDP-N-acetyl-D-galactosamine pyrophosphohydrolase (periplasm) (EC 3.6.1.45), encoded by WP_012155150.1.
- H2O + UDP-N-acetyl-D-glucosamine => N-Acetyl-D-glucosamine 1-phosphate + 2 H+ + UMP in the periplasm. UDP-N-acetyl-D-glucosamine pyrophosphohydrolase (periplasm) (EC 3.6.1.45), encoded by WP_012155150.1.
- H2O + UDPgalactose => Alpha-D-Galactose 1-phosphate + 2 H+ + UMP in the periplasm. UDPgalactose pyrophosphohydrolase (EC 3.6.1.45), encoded by WP_012155150.1.
- H2O + UDPglucose => D-Glucose 1-phosphate + 2 H+ + UMP in the periplasm. UDPglucose pyrophosphohydrolase (EC 3.6.1.9), encoded by WP_012155150.1.
- H2O + UDP-D-glucuronate => D-Glucuronate 1-phosphate + 2 H+ + UMP in the periplasm. UDP-D-glucuronate pyrophosphohydrolase (periplasm), encoded by WP_012155150.1.
- H2O + Uridine => D-Ribose + Uracil in the cytosol. Uridine hydrolase (EC 3.2.2.3), encoded by WP_012154270.1 or WP_012155106.1 or WP_012157440.1.
- D-Xylose <=> D-Xylulose in the cytosol. Xylose isomerase (EC 5.3.1.5), no gene assigned.
- ATP + D-Xylulose => ADP + H+ + D-Xylulose 5-phosphate in the cytosol. Xylulokinase (EC 2.7.1.17), encoded by WP_012155521.1.
- Gamma-glutamyl-gamma-butyraldehyde + H2O + NADP+ <=> Gamma-glutamyl-gamma aminobutyric acid + 2 H+ + NADPH in the cytosol. Gamma-glutamyl-gamma aminobutyric acid dehydrogenase (EC 1.2.1.-), no gene assigned.
- Gamma-glutamyl-gamma aminobutyric acid + H2O => 4-Aminobutanoate + L-Glutamate in the cytosol. Gamma-glutamyl-gamma-aminobutyric acid hydrolase (EC 3.5.1.94), encoded by WP_012154205.1.
- ATP + L-Glutamate + Putrescine => ADP + Gamma-glutamyl-putrescine + H+ + Phosphate in the cytosol. Gamma glutamyl putrescine synthase (EC 6.3.1.11), encoded by WP_012154206.1.
- Gamma-glutamyl-putrescine + H2O + O2 => Gamma-glutamyl-gamma-butyraldehyde + Hydrogen peroxide + Ammonium in the cytosol. Gamma glutamyl putrescine oxidase, encoded by WP_041410849.1.

Genes: WP_012155409.1, WP_012156808.1, WP_012155785.1, WP_012154771.1, WP_012154270.1, WP_012154360.1, WP_012157064.1, WP_012153538.1, WP_012157348.1, WP_012157133.1, WP_012153864.1, WP_012154249.1, WP_012154399.1, WP_012154768.1, WP_012154769.1, WP_012154448.1, WP_012153688.1, WP_012153732.1, WP_012153819.1, WP_012153895.1, WP_012154686.1, WP_012154935.1, WP_012156227.1, WP_012156277.1, WP_012156862.1, WP_012157271.1, WP_083766703.1, WP_012155106.1, WP_012157440.1, WP_012157268.1, WP_012153295.1, WP_012155372.1, WP_012155824.1, WP_012154271.1, WP_012157313.1, WP_012156269.1, WP_012155627.1, WP_012154735.1, WP_012157401.1, WP_012154023.1, WP_012154877.1, WP_012155564.1, WP_012154205.1, WP_041410849.1, WP_012154206.1, WP_012157014.1, WP_012154692.1, WP_012155383.1, WP_012155352.1, WP_012154131.1, WP_012156752.1, WP_012154716.1, WP_012153846.1, WP_012154690.1, WP_012155280.1, WP_012153326.1, WP_012155558.1, WP_012155557.1, WP_012153691.1, WP_012155556.1, WP_012154916.1, WP_012154915.1, WP_012155354.1, WP_012155397.1, WP_012155407.1, WP_012153514.1, WP_012153690.1, WP_041410963.1, WP_012155292.1, WP_012155953.1, WP_012156267.1, WP_012154912.1, WP_012156172.1, WP_041410794.1, WP_012157339.1, WP_012155150.1, WP_012154667.1, WP_012154697.1, WP_012154876.1, WP_012155521.1